Organism: Psychrobacter aquaticus CMS 56. Proteins placed by automatic annotation (unreviewed entries).

Sub-pathway: thiamine phosphate from 4-amino-2-methyl-5-diphosphomethylpyrimidine and 4-methyl-5-(2-phosphoethyl)-thiazole
Step 1 of 1: thiamine phosphate synthase (EC 2.5.1.3). Genes: thiE (M917_1000, U4T4M4)
  2-(2-carboxy-4-methylthiazol-5-yl)ethyl phosphate + 4-amino-2-methyl-5-(diphosphooxymethyl)pyrimidine + 2 H(+) = thiamine phosphate + CO2 + diphosphate [RHEA:47848]
  4-methyl-5-(2-phosphooxyethyl)-thiazole + 4-amino-2-methyl-5-(diphosphooxymethyl)pyrimidine + H(+) = thiamine phosphate + diphosphate [RHEA:22328]
  2-[(2R,5Z)-2-carboxy-4-methylthiazol-5(2H)-ylidene]ethyl phosphate + 4-amino-2-methyl-5-(diphosphooxymethyl)pyrimidine + 2 H(+) = thiamine phosphate + CO2 + diphosphate [RHEA:47844]

Sub-pathway: thiamine diphosphate from thiamine phosphate
Step 1 of 1: thiamine-phosphate kinase (EC 2.7.4.16). Genes: thiL (M917_0223, U4TA76)
  thiamine phosphate + ATP = thiamine diphosphate + ADP [RHEA:15913]

Not placed at a step:
Member: phosphomethylpyrimidine synthase (EC 4.1.99.17). Genes: thiC (M917_1461, U4TAI3)
  5-amino-1-(5-phospho-beta-D-ribosyl)imidazole + S-adenosyl-L-methionine = 4-amino-2-methyl-5-(phosphooxymethyl)pyrimidine + CO + 5'-deoxyadenosine + formate + L-methionine + 3 H(+) [RHEA:24840]
Member: thiazole synthase (EC 2.8.1.10). Genes: thiG (M917_1828, U4T9A4)
  [ThiS sulfur-carrier protein]-C-terminal-Gly-aminoethanethioate + 2-iminoacetate + 1-deoxy-D-xylulose 5-phosphate = [ThiS sulfur-carrier protein]-C-terminal Gly-Gly + 2-[(2R,5Z)-2-carboxy-4-methylthiazol-5(2H)-ylidene]ethyl phosphate + 2 H2O + H(+) [RHEA:26297]
Other members. Genes: M917_1356 (U4TA95)

Pathway: thiamine diphosphate biosynthesis (cofactor biosynthesis) in Psychrobacter aquaticus CMS 56.
